Alanine, aspartate and glutamate metabolism - Acidaminococcus fermentans
KEGG pathway afn00250
Organism: Acidaminococcus fermentans (Prokaryotes > Bacteria > other Bacillota > Acidaminococcus)
Genes are placed on KEGG's reference pathway by orthology. The organism may not use every step.
Class: Metabolism > Amino acid metabolism

Reactions
Succinate semialdehyde => Succinate. Succinate semialdehyde + NAD+ + H2O <=> Succinate + NADH + H+ (R00713, EC 1.2.1.16). Catalysed by succinate-semialdehyde dehydrogenase / glutarate-semialdehyde dehydrogenase: Acfer_0178.
Succinate semialdehyde => Succinate. Succinate semialdehyde + NADP+ + H2O <=> Succinate + NADPH + H+ (R00714, EC 1.2.1.16, 1.2.1.79). Catalysed by succinate-semialdehyde dehydrogenase / glutarate-semialdehyde dehydrogenase: Acfer_0178.
L-Glutamate <=> Ammonia + 2-Oxoglutarate. L-Glutamate + NAD+ + H2O <=> 2-Oxoglutarate + Ammonia + NADH + H+ (R00243, EC 1.4.1.2). Catalysed by glutamate dehydrogenase: Acfer_1756.
L-Glutamate <=> Ammonia + 2-Oxoglutarate. L-Glutamate + NADP+ + H2O <=> 2-Oxoglutarate + Ammonia + NADPH + H+ (R00248, EC 1.4.1.13). Catalysed by glutamate synthase (NADPH) small chain: Acfer_2057, Acfer_1327.
L-Glutamine + 2-Oxoglutarate => L-Glutamate. 2 L-Glutamate + NADP+ <=> L-Glutamine + 2-Oxoglutarate + NADPH + H+ (R00114, EC 1.4.1.13). Catalysed by glutamate synthase (NADPH) small chain: Acfer_2057, Acfer_1327.
L-Glutamate => L-Glutamine. ATP + L-Glutamate + Ammonia <=> ADP + Orthophosphate + L-Glutamine (R00253, EC 6.3.1.2). Catalysed by glutamine synthetase: Acfer_1586.
L-Glutamine => Ammonia + L-Glutamate. L-Glutamine + H2O <=> L-Glutamate + Ammonia (R00256, EC 3.5.1.2, 6.3.5.5). Catalysed by glutaminase: Acfer_0049; carbamoyl-phosphate synthase large subunit: Acfer_1315; carbamoyl-phosphate synthase small subunit: Acfer_1316.
L-Glutamine => Carbamoyl phosphate. 2 ATP + L-Glutamine + HCO3- + H2O <=> 2 ADP + Orthophosphate + L-Glutamate + Carbamoyl phosphate (R00575, EC 6.3.5.5). Catalysed by carbamoyl-phosphate synthase large subunit: Acfer_1315; carbamoyl-phosphate synthase small subunit: Acfer_1316.
L-Glutamine => D-Glucosamine 6-phosphate. L-Glutamine + D-Fructose 6-phosphate <=> L-Glutamate + D-Glucosamine 6-phosphate (R00768, EC 2.6.1.16). Catalysed by glutamine---fructose-6-phosphate transaminase (isomerizing): Acfer_0925.
L-Glutamine => 5-Phosphoribosylamine. 5-Phosphoribosylamine + Diphosphate + L-Glutamate <=> L-Glutamine + 5-Phospho-alpha-D-ribose 1-diphosphate + H2O (R01072, EC 2.4.2.14). Catalysed by amidophosphoribosyltransferase: Acfer_1280.
L-Aspartate <=> Oxaloacetate. L-Aspartate + 2-Oxoglutarate <=> Oxaloacetate + L-Glutamate (R00355, EC 2.6.1.1). Catalysed by aspartate aminotransferase: Acfer_0482; aspartate aminotransferase: Acfer_0715.
L-Aspartate => Oxaloacetate. L-Aspartate + H2O + Oxygen <=> Oxaloacetate + Ammonia + Hydrogen peroxide (R00357, EC 1.4.3.16). Catalysed by L-aspartate oxidase: Acfer_0927.
L-Asparagine => L-Aspartate. L-Asparagine + H2O <=> L-Aspartate + Ammonia (R00485, EC 3.5.1.1). Catalysed by L-asparaginase: Acfer_2087.
L-Aspartate => N6-(1,2-Dicarboxyethyl)-AMP. GTP + IMP + L-Aspartate <=> GDP + Orthophosphate + N6-(1,2-Dicarboxyethyl)-AMP (R01135, EC 6.3.4.4). Catalysed by adenylosuccinate synthase: Acfer_0046.
N6-(1,2-Dicarboxyethyl)-AMP => Fumarate. N6-(1,2-Dicarboxyethyl)-AMP <=> Fumarate + AMP (R01083, EC 4.3.2.2). Catalysed by adenylosuccinate lyase: Acfer_0045.
L-Aspartate => N-Carbamoyl-L-aspartate. Carbamoyl phosphate + L-Aspartate <=> Orthophosphate + N-Carbamoyl-L-aspartate (R01397, EC 2.1.3.2). Catalysed by aspartate carbamoyltransferase catalytic subunit: Acfer_1318.
L-Aspartate => N-(L-Arginino)succinate. ATP + L-Citrulline + L-Aspartate <=> AMP + Diphosphate + N-(L-Arginino)succinate (R01954, EC 6.3.4.5). Catalysed by argininosuccinate synthase: Acfer_0598.
N-(L-Arginino)succinate => Fumarate. N-(L-Arginino)succinate <=> Fumarate + L-Arginine (R01086, EC 4.3.2.1). Catalysed by argininosuccinate lyase: Acfer_0599.
